KDO(2)-lipid A biosynthesis in Luteimonas aestuarii

Class: Glycolipid biosynthesis. Proteins placed by automatic annotation (unreviewed entries).

Sub-pathway: KDO(2)-lipid A from CMP-3-deoxy-D-manno-octulosonate and lipid IV(A)
Step 3 of 4: Kdo2-lipid IVA acyltransferase (EC 2.3.1.241). Genes: lpxL (E2F46_12520, A0A4R5TKA0)
  an alpha-Kdo-(2->4)-alpha-Kdo-(2->6)-lipid IVA + a fatty acyl-[ACP] = an alpha-Kdo-(2->4)-alpha-Kdo-(2->6)-(acyl)-lipid IVA + holo-[ACP] [RHEA:69396]

Not placed at a step:
Other members. Genes: acpP (E2F46_05415, A0A4R5TY13)
